Pathway: Histidine metabolism - Chromobacterium phragmitis IIBBL 274-1
KEGG pathway chrb00340
Organism: Chromobacterium phragmitis IIBBL 274-1 (Prokaryotes > Bacteria > Betaproteobacteria > Chromobacterium)
The steps and any description are KEGG's general ones. This genome's genes are matched to them by orthology.
Class: Metabolism > Amino acid metabolism

Histidine biosynthesis, PRPP => histidine (module M00026, complete in this genome):
1) 5-Phospho-alpha-D-ribose 1-diphosphate <=> 1-(5-Phospho-D-ribosyl)-ATP. 1-(5-Phospho-D-ribosyl)-ATP + Diphosphate <=> ATP + 5-Phospho-alpha-D-ribose 1-diphosphate (R01071, EC 2.4.2.17). Catalysed by ATP phosphoribosyltransferase: DK843_11745; ATP phosphoribosyltransferase regulatory subunit: DK843_08125.
2) 1-(5-Phospho-D-ribosyl)-ATP => Phosphoribosyl-AMP. 1-(5-Phospho-D-ribosyl)-ATP + H2O <=> Phosphoribosyl-AMP + Diphosphate (R04035, EC 3.6.1.31). Catalysed by phosphoribosyl-ATP pyrophosphohydrolase: DK843_11700.
3) Phosphoribosyl-AMP => 5-(5-Phospho-D-ribosylaminoformimino)-1-(5-phosphoribosyl)-imidazole-4-carboxamide. Phosphoribosyl-AMP + H2O <=> 5-(5-Phospho-D-ribosylaminoformimino)-1-(5-phosphoribosyl)-imidazole-4-carboxamide (R04037, EC 3.5.4.19). Catalysed by phosphoribosyl-AMP cyclohydrolase: DK843_11705.
4) 5-(5-Phospho-D-ribosylaminoformimino)-1-(5-phosphoribosyl)-imidazole-4-carboxamide <=> N-(5'-Phospho-D-1'-ribulosylformimino)-5-amino-1-(5''-phospho-D-ribosyl)-4-imidazolecarboxamide (R04640, EC 5.3.1.16). Catalysed by phosphoribosylformimino-5-aminoimidazole carboxamide ribotide isomerase: DK843_11715.
5) N-(5'-Phospho-D-1'-ribulosylformimino)-5-amino-1-(5''-phospho-D-ribosyl)-4-imidazolecarboxamide => D-erythro-1-(Imidazol-4-yl)glycerol 3-phosphate. N-(5'-Phospho-D-1'-ribulosylformimino)-5-amino-1-(5''-phospho-D-ribosyl)-4-imidazolecarboxamide + L-Glutamine <=> D-erythro-1-(Imidazol-4-yl)glycerol 3-phosphate + 1-(5'-Phosphoribosyl)-5-amino-4-imidazolecarboxamide + L-Glutamate (R04558, EC 4.3.2.10). Catalysed by imidazole glycerol-phosphate synthase subunit HisF: DK843_11710; imidazole glycerol-phosphate synthase subunit HisH: DK843_11720.
6) D-erythro-1-(Imidazol-4-yl)glycerol 3-phosphate => 3-(Imidazol-4-yl)-2-oxopropyl phosphate. D-erythro-1-(Imidazol-4-yl)glycerol 3-phosphate <=> 3-(Imidazol-4-yl)-2-oxopropyl phosphate + H2O (R03457, EC 4.2.1.19). Catalysed by imidazoleglycerol-phosphate dehydratase: DK843_11725.
7) 3-(Imidazol-4-yl)-2-oxopropyl phosphate <=> L-Histidinol phosphate. L-Histidinol phosphate + 2-Oxoglutarate <=> 3-(Imidazol-4-yl)-2-oxopropyl phosphate + L-Glutamate (R03243, EC 2.6.1.9). Catalysed by histidinol-phosphate aminotransferase: DK843_11730, DK843_14710.
8) L-Histidinol phosphate => L-Histidinol. L-Histidinol phosphate + H2O <=> L-Histidinol + Orthophosphate (R03013, EC 3.1.3.15). Catalysed by histidinol-phosphatase: DK843_08640.
9) L-Histidinol => L-Histidinal. L-Histidinol + NAD+ <=> L-Histidinal + NADH + H+ (R03012, EC 1.1.1.23). Catalysed by histidinol dehydrogenase: hisD (DK843_11740).
10) L-Histidinal => L-Histidine. L-Histidinal + H2O + NAD+ <=> L-Histidine + NADH + H+ (R01163, EC 1.1.1.23). Catalysed by histidinol dehydrogenase: hisD.

Histidine degradation, histidine => N-formiminoglutamate => glutamate (module M00045, complete in this genome):
1) L-Histidine => Urocanate. L-Histidine <=> Urocanate + Ammonia (R01168, EC 4.3.1.3). Catalysed by histidine ammonia-lyase: hutH (DK843_13280).
2) Urocanate => 4-Imidazolone-5-propanoate. 4-Imidazolone-5-propanoate <=> Urocanate + H2O (R02914, EC 4.2.1.49). Catalysed by urocanate hydratase: hutU (DK843_13285).
3) 4-Imidazolone-5-propanoate => N-Formimino-L-glutamate. 4-Imidazolone-5-propanoate + H2O <=> N-Formimino-L-glutamate (R02288, EC 3.5.2.7). Catalysed by imidazolonepropionase: DK843_13295.
4) N-Formimino-L-glutamate => N-Formyl-L-glutamate. Reaction R02286. No gene is listed for this step.
5) N-Formyl-L-glutamate => L-Glutamate. Reaction R00525. No gene is listed for this step.
* Alternative to steps 4-5: N-Formimino-L-glutamate => L-Glutamate. N-Formimino-L-glutamate + H2O <=> L-Glutamate + Formamide (R02285, EC 3.5.3.8). Catalysed by formiminoglutamase: DK843_13290.

Further reactions:
* L-Glutamate + L-Cysteine => gamma-L-Glutamyl-L-cysteine. ATP + L-Glutamate + L-Cysteine <=> ADP + Orthophosphate + gamma-L-Glutamyl-L-cysteine (R00894, EC 6.3.2.2). Catalysed by glutamate---cysteine ligase: gshA (DK843_15510).

Modules complete in this genome:
* Histidine biosynthesis, PRPP => histidine (M00026)
* Histidine degradation, histidine => N-formiminoglutamate => glutamate (M00045)
